A KEGG organism pathway
Organism: Arvicola amphibius (Eurasian water vole) (Eukaryotes > Animals > Mammals > Rodents)
Projected from a reference pathway through KEGG orthologs, so not all of it need apply to this organism.

## Interactions and regulation (reference wiring, genes placed by orthology)
Ngf activates Ntrk1 and Ngfr by binding.
Ntrk1 activates Kidins220, Sh2b2, Sh2b1/Sh2b3, Shc1 group (Shc1, Shc2, Shc3, Shc4) and Irs1 by phosphorylation.
Ntrk1 activates Frs2 and Plcg1/Plcg2.
Ntrk1 binds Grb2, Abl1 and Matk.
Frs2 binds Crk/Crkl.
Crk/Crkl binds Rapgef1.
Rapgef1 activates Rap1a/Rap1b.
Rap1a/Rap1b activates Braf.
Braf activates Map2k1/Map2k2.
Map2k1/Map2k2 activates Mapk3/Mapk1 by phosphorylation.
Mapk3/Mapk1 activates Rps6ka6 group (Rps6ka6, Rps6ka3, Rps6ka1, Rps6ka2) and Rps6ka5 by phosphorylation.
Mapk3/Mapk1 inhibits Hras group (Hras, Kras, Nras, 119804230 [KRAS]) by phosphorylation.
Hras group activates Raf1/Braf/119805902 [RAF1] and Pik3r1 group (Pik3r1, Pik3r2, Pik3cb, Pik3cd, Pik3ca, 119817743 [PIK3R1_2_3]).
Hras group indirectly activates Map3k3.
Hras group indirectly activates Mapk11 group (Mapk11, Mapk12, Mapk13, Mapk14) by phosphorylation.
Map3k3 activates Map2k5 by phosphorylation.
Map2k5 activates Mapk7 by phosphorylation.
Mapk7 activates Rps6ka6 group by phosphorylation.
Rps6ka6 group activates Atf4 by phosphorylation.
Rps6ka6 group inhibits Hras group by phosphorylation.
Atf4 induces expression of Bcl2.
Raf1/Braf/119805902 [RAF1] activates Map2k1/Map2k2 by phosphorylation.
Mapk11 group activates Mapkapk2/119825282 [MAPKAPK2] by phosphorylation.
Mapkapk2/119825282 [MAPKAPK2] activates Atf4.
Pik3r1 group activates Akt1/Akt2/Akt3 and Pdpk1 via Phosphatidylinositol-3,4,5-trisphosphate.
Pdpk1 activates Akt1/Akt2/Akt3.
Akt1/Akt2/Akt3 indirectly phosphorylates Nfkbib/Nfkbia/Nfkbie.
Akt1/Akt2/Akt3 inhibits Foxo3, Bad and Gsk3b by phosphorylation.
Foxo3 induces expression of Faslg.
Nfkbib/Nfkbia/Nfkbie dissociates from Nfkb1/Rela.
Rps6ka5 activates Atf4 by phosphorylation.
Kidins220 binds Crk/Crkl.
Sh2b1/Sh2b3 binds Grb2.
Grb2 binds Sos1/Sos2 and Ptpn11 group (Ptpn11, 119805816 [PTPN11], 119805822 [PTPN11], 119805823 [PTPN11], 119805839 [PTPN11], 119805847 [PTPN11], 119805907 [PTPN11], 119819932 [PTPN11]).
Ptpn11 group binds Pik3r1 group.
Sos1/Sos2 activates Hras group.
Sh2b2 binds Grb2.
Irs1 activates Pik3r1 group.
Shc1 group binds Gab1 and Grb2.
Gab1 binds Pik3r1 group.
Plcg1/Plcg2 activates Prkcd via Diacylglycerol.
Plcg1/Plcg2 activates Calm2 group (Calm2, Calml4, Calml3, Calm1, Calm3, 119809106 [CALM], 119815477 [CALM], 119817552 [CALM]) via Calcium cation.
Calm2 group activates Camk2g group (Camk2g, Camk2d, Camk2b, Camk2a, Camk4).
Camk2g group indirectly activates Atf4.
Prkcd activates Map2k1/Map2k2.
Ngfr binds Arhgdib group (Arhgdib, Arhgdia, Arhgdig, 119813296 [ARHGDI]), Prdm4, Maged1, Traf6, Znf274, Ripk2, Irak1 group (Irak1, Irak2, Irak3, Irak4) and Sort1.
Ngfr inhibits Rhoa/119807840 [RHOA].
Ngfr activates Cdc42/119806427 [CDC42], Rac1/119814535 [RAC1] and 119828105 [BEX3].
Ngfr inhibits Pik3r1 group via N-Acylsphingosine.
Arhgdib group activates Rhoa/119807840 [RHOA].
Traf6 ubiquitinates Znf274.
Traf6 activates Mapk9/Mapk10/Mapk8.
Mapk9/Mapk10/Mapk8 activates Jun and Tp53/119818608 [TP53].
Tp53/119818608 [TP53] activates Bax.
119828105 [BEX3] binds Ywhae.
Rac1/119814535 [RAC1] activates Map3k1 and Map3k5.
Map3k5 activates Map2k7.
Map2k7 activates Mapk9/Mapk10/Mapk8.
Map3k1 activates Map2k7.
Cdc42/119806427 [CDC42] activates Map3k1 and Map3k5.
Bdnf activates Ntrk2 and Ngfr by binding.
Ntrk2 activates Sh2b2, Sh2b1/Sh2b3, Shc1 group and Irs1 by phosphorylation.
Ntrk2 binds Grb2, Abl1 and Matk.
Ntrk2 activates Plcg1/Plcg2.
Ntf4 activates Ntrk2 and Ngfr by binding.
Ntf3 activates Ntrk1, Ntrk2, Ntrk3 and Ngfr by binding.
Ntrk3 activates Sh2b2, Sh2b1/Sh2b3, Shc1 group and Irs1 by phosphorylation.
Ntrk3 binds Grb2, Abl1 and Matk.
Ntrk3 activates Plcg1/Plcg2.
Tp73 inhibits Tp53/119818608 [TP53].
The complex of Irak1 group + Traf6 indirectly activates Ikbkb.
Ikbkb phosphorylates Nfkbib/Nfkbia/Nfkbie.

## Genes
Pik3cb (119810503): phosphatidylinositol 4,5-bisphosphate 3-kinase catalytic subunit beta isoform isoform X1 [K00922; EC 2.7.1.153]
Pik3cd (119816315): phosphatidylinositol 4,5-bisphosphate 3-kinase catalytic subunit delta isoform isoform X1 [K00922; EC 2.7.1.153]
Pik3ca (119826317): LOW QUALITY PROTEIN: phosphatidylinositol 4,5-bisphosphate 3-kinase catalytic subunit alpha isoform [K00922; EC 2.7.1.153]
Plcg1 (119814207): 1-phosphatidylinositol 4,5-bisphosphate phosphodiesterase gamma-1 isoform X1 [K01116; EC 3.1.4.11]
Bad (119820525): bcl2-associated agonist of cell death isoform X1 [K02158]
Bax (119802627): apoptosis regulator BAX isoform X1 [K02159]
Bcl2 (119827718): apoptosis regulator Bcl-2 [K02161]
Calm2 (119808332): calmodulin-2 [K02183]
Calml4 (119808754): calmodulin-like protein 4 [K02183]
119809106: calmodulin-1 [K02183]
119815477: calmodulin-1 [K02183]
Calml3 (119817551): calmodulin-like protein 3 [K02183]
119817552: calmodulin-4-like [K02183]
Calm1 (119818370): calmodulin-1 [K02183]
Calm3 (119821021): calmodulin-3 [K02183]
Nfkb1 (119801102): nuclear factor NF-kappa-B p105 subunit isoform X1 [K02580]
Nfkbib (119820618): NF-kappa-B inhibitor beta [K02581]
Ngf (119801207): beta-nerve growth factor [K02582]
Ngfr (119812353): tumor necrosis factor receptor superfamily member 16 [K02583]
Pik3r1 (119808979): phosphatidylinositol 3-kinase regulatory subunit alpha isoform X1 [K02649]
Pik3r2 (119812102): phosphatidylinositol 3-kinase regulatory subunit beta [K02649]
119817743: phosphoinositide-3-kinase regulatory subunit alpha/beta/delta [K02649]
Hras (119800249): GTPase HRas isoform X1 [K02833]
Gsk3b (119824224): LOW QUALITY PROTEIN: glycogen synthase kinase-3 beta [K03083; EC 2.7.11.26]
Sos1 (119806329): LOW QUALITY PROTEIN: son of sevenless homolog 1 [K03099]
Sos2 (119818434): son of sevenless homolog 2 isoform X1 [K03099]
Traf6 (119814858): TNF receptor-associated factor 6 [K03175; EC 2.3.2.27]
Ntrk1 (119800869): high affinity nerve growth factor receptor isoform X1 [K03176; EC 2.7.10.1]
Rap1a (119800929): ras-related protein Rap-1A [K04353]
Bdnf (119815449): LOW QUALITY PROTEIN: brain-derived neurotrophic factor [K04355]
Ntf3 (119807825): neurotrophin-3 isoform X1 [K04356]
Ntrk2 (119816678): BDNF/NT-3 growth factors receptor isoform X1 [K04360; EC 2.7.10.1]
Grb2 (119813014): growth factor receptor-bound protein 2 [K04364]
Braf (119806667): LOW QUALITY PROTEIN: serine/threonine-protein kinase B-raf [K04365; EC 2.7.11.1]
119805902: RAF proto-oncogene serine/threonine-protein kinase [K04366; EC 2.7.11.1]
Raf1 (119808272): RAF proto-oncogene serine/threonine-protein kinase isoform X1 [K04366; EC 2.7.11.1]
Map2k1 (119809903): dual specificity mitogen-activated protein kinase kinase 1 [K04368; EC 2.7.12.2]
Map2k2 (119827491): dual specificity mitogen-activated protein kinase kinase 2 [K04369; EC 2.7.12.2]
Mapk3 (119813356): mitogen-activated protein kinase 3 [K04371; EC 2.7.11.24]
Mapk1 (119824680): mitogen-activated protein kinase 1 [K04371; EC 2.7.11.24]
Rps6ka6 (119804739): ribosomal protein S6 kinase alpha-6 isoform X1 [K04373; EC 2.7.11.1]
Rps6ka3 (119804854): ribosomal protein S6 kinase alpha-3 isoform X1 [K04373; EC 2.7.11.1]
Rps6ka1 (119816400): ribosomal protein S6 kinase alpha-1 isoform X1 [K04373; EC 2.7.11.1]
Rps6ka2 (119820494): ribosomal protein S6 kinase alpha-2 [K04373; EC 2.7.11.1]
Atf4 (119822546): cyclic AMP-dependent transcription factor ATF-4 [K04374]
Faslg (119827881): tumor necrosis factor ligand superfamily member 6 [K04389]
119814535: Ras-related C3 botulinum toxin substrate 1 [K04392]
Rac1 (119824999): ras-related C3 botulinum toxin substrate 1 isoform X1 [K04392]
119806427: cell division control protein 42 homolog [K04393]
Cdc42 (119816496): cell division control protein 42 homolog [K04393]
Map3k1 (119809929): mitogen-activated protein kinase kinase kinase 1 isoform X1 [K04416; EC 2.7.11.25]
Map3k3 (119812909): mitogen-activated protein kinase kinase kinase 3 [K04421; EC 2.7.11.25]
Map3k5 (119820587): mitogen-activated protein kinase kinase kinase 5 [K04426; EC 2.7.11.25]
Map2k7 (119824883): dual specificity mitogen-activated protein kinase kinase 7 isoform X1 [K04431; EC 2.7.12.2]
Crk (119811835): adapter molecule crk isoform X1 [K04438]
Crkl (119824768): crk-like protein [K04438]
Mapk9 (119811270): LOW QUALITY PROTEIN: mitogen-activated protein kinase 9 [K04440; EC 2.7.11.24]
Mapk10 (119813574): mitogen-activated protein kinase 10 [K04440; EC 2.7.11.24]
Mapk8 (119827427): mitogen-activated protein kinase 8 isoform X1 [K04440; EC 2.7.11.24]
Mapk11 (119822988): mitogen-activated protein kinase 11 [K04441; EC 2.7.11.24]
Mapk12 (119823276): mitogen-activated protein kinase 12 [K04441; EC 2.7.11.24]
Mapk13 (119823839): mitogen-activated protein kinase 13 isoform X1 [K04441; EC 2.7.11.24]
Mapk14 (119823840): mitogen-activated protein kinase 14 isoform X1 [K04441; EC 2.7.11.24]
119825282: mitogen-activated protein kinase-activated protein kinase 2 [K04443; EC 2.7.11.1]
Mapkapk2 (119827858): MAP kinase-activated protein kinase 2 isoform X1 [K04443; EC 2.7.11.1]
Rps6ka5 (119819333): ribosomal protein S6 kinase alpha-5 isoform X1 [K04445; EC 2.7.11.1]
Jun (119816694): transcription factor AP-1 [K04448]
Tp53 (119813419): cellular tumor antigen p53 [K04451]
119818608: cellular tumor antigen p53-like [K04451]
Akt1 (119818643): RAC-alpha serine/threonine-protein kinase isoform X1 [K04456; EC 2.7.11.1]
Akt2 (119820487): RAC-beta serine/threonine-protein kinase [K04456; EC 2.7.11.1]
Akt3 (119827246): RAC-gamma serine/threonine-protein kinase isoform X1 [K04456; EC 2.7.11.1]
Map2k5 (119808775): dual specificity mitogen-activated protein kinase kinase 5 isoform X1 [K04463; EC 2.7.12.2]
Mapk7 (119812382): mitogen-activated protein kinase 7 isoform X1 [K04464; EC 2.7.11.24]
Psen1 (119818546): presenilin-1 [K04505; EC 3.4.23.-]
119807840: Ras homolog gene family, member A [K04513]
Rhoa (119810493): transforming protein RhoA [K04513]
Camk2g (119800462): calcium/calmodulin-dependent protein kinase type II subunit gamma isoform X1 [K04515; EC 2.7.11.17]
Camk2d (119800784): calcium/calmodulin-dependent protein kinase type II subunit delta isoform X1 [K04515; EC 2.7.11.17]
Camk2b (119808786): calcium/calmodulin-dependent protein kinase type II subunit beta isoform X1 [K04515; EC 2.7.11.17]
Camk2a (119814221): calcium/calmodulin-dependent protein kinase type II subunit alpha isoform X1 [K04515; EC 2.7.11.17]
Psen2 (119827510): presenilin-2 isoform X1 [K04522; EC 3.4.23.-]
Irak1 (119805097): interleukin-1 receptor-associated kinase 1 isoform X1 [K04730; EC 2.7.11.1]
Irak2 (119806955): interleukin-1 receptor-associated kinase 2 [K04731; EC 2.7.11.1]
Irak3 (119803438): interleukin-1 receptor-associated kinase 3 [K04732; EC 2.7.11.1]
Irak4 (119822715): interleukin-1 receptor-associated kinase 4 [K04733; EC 2.7.11.1]
Nfkbia (119818958): NF-kappa-B inhibitor alpha [K04734]
Rela (119803437): transcription factor p65 isoform X1 [K04735]
Ntrk3 (119802626): LOW QUALITY PROTEIN: NT-3 growth factor receptor [K05101; EC 2.7.10.1]
Plcg2 (119801950): 1-phosphatidylinositol 4,5-bisphosphate phosphodiesterase gamma-2 [K05859; EC 3.1.4.11]
Camk4 (119814676): calcium/calmodulin-dependent protein kinase type IV [K05869; EC 2.7.11.17]
Nfkbie (119823254): NF-kappa-B inhibitor epsilon [K05872]
Prkcd (119827346): protein kinase C delta type [K06068; EC 2.7.11.13]
Pdpk1 (119813044): 3-phosphoinositide-dependent protein kinase 1 [K06276; EC 2.7.11.1]
Rapgef1 (119818619): rap guanine nucleotide exchange factor 1 isoform X1 [K06277]
Shc1 (119800744): SHC-transforming protein 1 isoform X1 [K06279]
Abl1 (119818860): tyrosine-protein kinase ABL1 isoform X1 [K06619; EC 2.7.10.2]
Ywhae (119812405): 14-3-3 protein epsilon [K06630]
Sh2b2 (119825332): SH2B adapter protein 2 [K07193]
Ikbkb (119812324): inhibitor of nuclear factor kappa-B kinase subunit beta [K07209; EC 2.7.11.10]
119805816: LOW QUALITY PROTEIN: tyrosine-protein phosphatase non-receptor type 11-like [K07293; EC 3.1.3.48]
119805822: tyrosine-protein phosphatase non-receptor type 11-like [K07293; EC 3.1.3.48]
119805823: tyrosine-protein phosphatase non-receptor type 11-like [K07293; EC 3.1.3.48]
119805839: tyrosine-protein phosphatase non-receptor type 11-like [K07293; EC 3.1.3.48]
119805847: LOW QUALITY PROTEIN: tyrosine-protein phosphatase non-receptor type 11-like [K07293; EC 3.1.3.48]
119805907: LOW QUALITY PROTEIN: tyrosine-protein phosphatase non-receptor type 11-like [K07293; EC 3.1.3.48]
119819932: LOW QUALITY PROTEIN: tyrosine-protein phosphatase non-receptor type 11-like [K07293; EC 3.1.3.48]
Ptpn11 (119824805): tyrosine-protein phosphatase non-receptor type 11 isoform X1 [K07293; EC 3.1.3.48]
119804230: GTPase KRas [K07827]
Kras (119806318): GTPase KRas isoform X1 [K07827]
Nras (119801497): GTPase NRas [K07828]
Rap1b (119803252): ras-related protein Rap-1b [K07836]
Ripk2 (119826831): receptor-interacting serine/threonine-protein kinase 2 [K08846; EC 2.7.11.1]
Matk (119819512): megakaryocyte-associated tyrosine kinase [K08888; EC 2.7.10.2]
Foxo3 (119820620): forkhead box protein O3 [K09408]
Gab1 (119801830): GRB2-associated-binding protein 1 isoform X1 [K09593]
Tp73 (119816622): tumor protein p73 [K10148]
Sort1 (119800895): sortilin [K12388]
Ntf4 (119802440): neurotrophin-4 [K12457]
Znf274 (119820461): zinc finger protein 274 [K12458]
Sh2b1 (119825069): SH2B adaptor protein 1/3 [K12459]
Sh2b3 (119825577): SH2B adaptor protein 1/3 [K12459]
Kidins220 (119806610): ankyrin repeat-rich membrane spanning protein [K12460]
Frs2 (119803586): LOW QUALITY PROTEIN: fibroblast growth factor receptor substrate 2 [K12461]
Arhgdib (119807006): Rho GDP-dissociation inhibitor [K12462]
Arhgdia (119811368): Rho GDP-dissociation inhibitor [K12462]
119813296: Rho GDP-dissociation inhibitor [K12462]
Arhgdig (119813431): Rho GDP-dissociation inhibitor [K12462]
Prdm4 (119803286): PR domain zinc finger protein 4 [K12463; EC 2.1.1.-]
Maged1 (119804715): melanoma-associated antigen D1 [K12464]
119828105: protein BEX3-like [K12465]
Irs1 (119820738): insulin receptor substrate 1 [K16172]
Shc2 (119825434): SHC-transforming protein 2 [K17447]
Shc3 (119817129): SHC-transforming protein 3 [K17448]
Shc4 (119815646): SHC-transforming protein 4 isoform X1 [K17449]

This pathway is Neurotrophin signaling pathway - Arvicola amphibius (Eurasian water vole).
KEGG pathway aamp04722
Class: Organismal Systems > Nervous system
